Acetyl-CoA biosynthesis in Pseudolactococcus reticulitermitis

Class: Metabolic intermediate biosynthesis. Proteins placed by automatic annotation (unreviewed entries).

Sub-pathway: acetyl-CoA from acetate
Step 1 of 2: acetate kinase (EC 2.7.2.1). Genes: ackA (RsY01_638, A0A224WY57)
  acetate + ATP = acetyl phosphate + ADP [RHEA:11352]
